1206722.4 (emmamglass/ProbioticsAndWomensHealth): Thiamine metabolism
Organism: Nocardia araoensis NBRC 100135
10 reactions and 14 genes.
The model file names no subsystems; reactions are grouped by the subsystem or pathway that their identifiers have in BiGG, VMH, KEGG or MetaCyc, so a group may be only a fragment of its pathway.
The model names genes by KEGG entries, such as noz:DMB37_18750. These are probably homologs, not this organism's own genes.

- Glycine => Iminoglycine + 2 H+ in the cytosol. glycine oxidase (EC 1.4.3.19), encoded by noz:DMB37_18750.
- Toxopyrimidine + ATP <=> ADP + H+ + 4-Amino-5-phosphomethyl-2-methylpyrimidine in the cytosol. Hydroxymethylpyrimidine Kinase (Phosphorylating) (EC 2.7.1.49), encoded by nfa:NFA_53190.
- 4-Amino-5-phosphomethyl-2-methylpyrimidine + ATP <=> 4-Amino-2-methyl-5-diphosphomethylpyrimidine + ADP in the cytosol. Hydroxymethylpyrimidine Phosphokinase (EC 2.7.4.7), encoded by nfa:NFA_53190.
- 4-Methyl-5--2-phosphoethyl-thiazole + H+ + 4-Amino-2-methyl-5-diphosphomethylpyrimidine <=> PPi + Thiamine phosphate in the cytosol. Tmp-Ppase (EC 2.5.1.3), encoded by noz:DMB37_18755.
- Thiamine phosphate + H2O => Thiamin + Phosphate + H+ in the cytosol. Rxnqt-4191.D (EC 3.1.3.-, 3.1.3.100, 3.1.3.2), encoded by psuu:Psuf_007680 or llm:llmg_1854 or nbr:O3I_000910 or ncy:NOCYR_4321.
- TPP + H2O <=> Phosphate + H+ + Thiamine phosphate in the cytosol. Thiamin Diphosphate Phosphohydrolase (EC 3.6.1.15), encoded by psuu:Psuf_007680 or nbr:O3I_000910 or ncy:NOCYR_4321.
- ADP + Thiamine phosphate => ATP + Thiamin in the cytosol. ATP:thiamine phosphotransferase (EC 2.7.1.89), encoded by pey:EE896_12035 or mhyd:GTQ55_13420.
- ATP + Thiamine phosphate => ADP + TPP in the cytosol. ATP:thiamin-phosphate phosphotransferase (EC 2.7.4.16), encoded by nbr:O3I_031630 or mmg:MTBMA_c17820 or hyn:F9K07_27010.
- Pyruvate + H+ + Glyceraldehyde3-phosphate => CO2 + 1-deoxy-D-xylulose5-phosphate in the cytosol. 1-Deoxy-D-Xylulose-5-Phosphate Synthase (EC 2.2.1.7), encoded by noz:DMB37_08230.
- 4-Methyl-5--2-hydroxyethyl-thiazole + Toxopyrimidine => H2O + Thiamin in the cytosol. Thiamin Hydrolase (EC 3.5.99.2), encoded by noz:DMB37_30555.